Alanine and aspartate metabolism in Peptoniphilus senegalensis JC140
Subsystem of AGORA2 Peptoniphilus senegalensis JC140, a genome-scale metabolic model of Peptoniphilus senegalensis JC140, version 2.01. It holds 4 reactions and 6 genes.
Reactions are grouped by the subsystem they have in other AGORA2 strains.

1. Alanine Racemase, EC 5.1.1.1
   L-alanine <-> D-alanine  (cytoplasm)
   Genes: PTSHG_RS01070
   Rhea 20252; KEGG R00401; MetaNetX MNXR95693

2. D-alanine--D-alanine ligase (EC 6.3.2.4)
   2 D-alanine + ATP -> ADP + D-Alanyl-D-alanine + H+ + phosphate  (cytoplasm)
   MetaNetX MNXR614

3. asparagine synthetase, EC 6.3.1.1
   L-aspartate + ATP + Ammonium -> AMP + L-asparagine + H+ + Diphosphate  (cytoplasm)
   Genes: PTSHG_RS01210
   MetaNetX MNXR81756

4. Aspartate Transaminase, EC 2.6.1.1
   2-Oxoglutarate + L-aspartate <-> L-glutamate + Oxaloacetate  (cytoplasm)
   Genes: PTSHG_RS05005 or PTSHG_RS07645 or PTSHG_RS04000 or PTSHG_RS07375
   Rhea 21827; KEGG R00355; MetaNetX MNXR96079

Genes: PTSHG_RS01070, PTSHG_RS01210, PTSHG_RS05005, PTSHG_RS07645, PTSHG_RS04000, PTSHG_RS07375